EMBL GEMs Algoriphagus marincola DSM 16067: Murein Biosynthesis
Organism: Algoriphagus marincola DSM 16067
12 reactions and 6 genes.
The model file names no subsystems; reactions are grouped by the subsystem or pathway that their identifiers have in BiGG, VMH, KEGG or MetaCyc, so a group may be only a fragment of its pathway.

1. N-Acetylneuraminate pyruvate-lyase, EC 2.5.1.56
   N-Acetyl-D-mannosamine + H2O + Phosphoenolpyruvate → N-Acetylneuraminate + Phosphate  (cytosol)
   Genes: WP_026945878.1

2. Murein D,D-carboxypeptidase (murein5p3p) (periplasm), EC 3.4.16.4
   H2O + Two linked disacharide pentapeptide and tripeptide murein units (uncrosslinked, middle of chain) → D-Alanine + Two linked disacharide tetrapeptide and tripeptide murein units (uncrosslinked, middle of chain)  (periplasm)
   Genes: WP_035482952.1

3. Murein polymerizing transglycosylase
   2 Undecaprenyl-diphospho-N-acetylmuramoyl-(N-acetylglucosamine)-L-ala-D-glu-meso-2,6-diaminopimeloyl-D-ala-D-ala [cytosol] → 2 H+ [cytosol] + 2 Undecaprenyl diphosphate [cytosol] + Two linked disacharide pentapeptide murein units (uncrosslinked, middle of chain) [periplasm]
   Genes: WP_026947631.1 or WP_026947678.1

4. Murein crosslinking transpeptidase 1A:(A2pm->D-ala) (periplasm)
   Two linked disacharide pentapeptide murein units (uncrosslinked, middle of chain) → D-Alanine + Two disacharide linked murein units, pentapeptide crosslinked tetrapeptide (A2pm->D-ala) (middle of chain)  (periplasm)
   Genes: WP_026947577.1

5. Murein D,D-carboxypeptidase (murein5px4p) (periplasm), EC 3.4.16.4
   H2O + Two disacharide linked murein units, pentapeptide crosslinked tetrapeptide (A2pm->D-ala) (middle of chain) → D-Alanine + Two disacharide linked murein units, tetrapeptide corsslinked tetrapeptide (A2pm->D-ala) (middle of chain)  (periplasm)
   Genes: WP_035482952.1

6. Murein crosslinking transpeptidase 1B:(A2pm->A2pm) (periplasm)
   Two linked disacharide pentapeptide murein units (uncrosslinked, middle of chain) → D-Alanyl-D-alanine + Two disacharide linked murein units, pentapeptide corsslinked tripeptide (A2pm->A2pm) (middle of chain)  (periplasm)
   Genes: WP_026947577.1

7. Murein L,D-carboxypeptidase (murein5px3p) (periplasm), EC 3.4.17.13
   H2O + Two disacharide linked murein units, pentapeptide corsslinked tripeptide (A2pm->A2pm) (middle of chain) → D-Alanyl-D-alanine + Two disacharide linked murein units, tripeptide crosslinked tripeptide (A2pm->A2pm) (middle of chain)  (periplasm)

8. Murein D,D-carboxypeptidase (murein5p5p) (periplasm), EC 3.4.16.4
   H2O + Two linked disacharide pentapeptide murein units (uncrosslinked, middle of chain) → D-Alanine + Two linked disacharide pentapeptide and tetrapeptide murein units (uncrosslinked, middle of chain)  (periplasm)
   Genes: WP_035482952.1

9. Murein D,D-carboxypeptidase (murein5p4p) (periplasm), EC 3.4.16.4
   H2O + Two linked disacharide pentapeptide and tetrapeptide murein units (uncrosslinked, middle of chain) → D-Alanine + Two linked disacharide tetrapeptide murein units (uncrosslinked, middle of chain)  (periplasm)
   Genes: WP_035482952.1

10. Murein polymerizing transglycosylase 2 (three linked units)
   Undecaprenyl-diphospho-N-acetylmuramoyl-(N-acetylglucosamine)-L-ala-D-glu-meso-2,6-diaminopimeloyl-D-ala-D-ala [cytosol] + Two linked disacharide pentapeptide murein units (uncrosslinked, middle of chain) [periplasm] → H+ [cytosol] + Undecaprenyl diphosphate [cytosol] + Three linked disacharide pentapeptide murein units (uncrosslinked, middle of chain) [periplasm]
   Genes: WP_026946397.1

11. Murein crosslinking transpeptidase 1A:(A2pm->D-ala) (periplasm)
   Three linked disacharide pentapeptide murein units (uncrosslinked, middle of chain) → 2 D-Alanine + Three disacharide linked murein units (pentapeptide crosslinked tetrapeptide (A2pm->D-ala) tetrapeptide corsslinked tetrapeptide (A2pm->D-ala)) (middle of chain)  (periplasm)
   Genes: WP_026947577.1

12. Murein D,D-carboxypeptidase (murein5px4px4p) (periplasm), EC 3.4.16.4
   H2O + Three disacharide linked murein units (pentapeptide crosslinked tetrapeptide (A2pm->D-ala) tetrapeptide corsslinked tetrapeptide (A2pm->D-ala)) (middle of chain) → D-Alanine + Three disacharide linked murein units (tetrapeptide crosslinked tetrapeptide (A2pm->D-ala) & tetrapeptide corsslinked tetrapeptide (A2pm->D-ala)) (middle of chain)  (periplasm)
   Genes: WP_035482952.1